Organism: Lactuca sativa
Source: MapMan bin assignment (PLAZA 5.0)

Genes assigned to this bin (2):
- Lsat_1_v5_gn_6_3021
- Lsat_1_v5_gn_3_740

MapMan bin: Carbohydrate metabolism > fermentation > lactic acid fermentation > L-lactate dehydrogenase
Identifier: 3.11.2.1
Parent bin: Carbohydrate metabolism > fermentation > lactic acid fermentation
